Siroheme biosynthesis in Acinetobacter pseudolwoffii

Class: Porphyrin-containing compound metabolism. Proteins placed by automatic annotation (unreviewed entries).

Sub-pathway: precorrin-2 from uroporphyrinogen III
Step 1 of 1: uroporphyrinogen-III C-methyltransferase (EC 2.1.1.107); precorrin-2 dehydrogenase (EC 1.3.1.76); sirohydrochlorin ferrochelatase (EC 4.99.1.4). Genes: cysG (F906_00605, N9KTJ7)
  uroporphyrinogen III + 2 S-adenosyl-L-methionine = precorrin-2 + 2 S-adenosyl-L-homocysteine + H(+) [RHEA:32459]
  precorrin-2 + NAD(+) = sirohydrochlorin + NADH + 2 H(+) [RHEA:15613]
  siroheme + 2 H(+) = sirohydrochlorin + Fe(2+) [RHEA:24360]
